7,8-dihydroneopterin triphosphate biosynthesis in Corynebacterium comes

Class: Cofactor biosynthesis. Proteins placed by automatic annotation (unreviewed entries).

Sub-pathway: 7,8-dihydroneopterin triphosphate from GTP
Step 1 of 1: GTP cyclohydrolase I (EC 3.5.4.16). Genes: folE (CETAM_11635, A0A6B8VR67)
  GTP + H2O = 7,8-dihydroneopterin 3'-triphosphate + formate + H(+) [RHEA:17473]
